Organism: Durio zibethinus
Source: MapMan bin assignment (PLAZA 5.0)

Subgroup 1 (2):
Duzib187G1101, Duzib264G0523

Subgroup 2 (1):
Duzib168G0790

MapMan bin: Cell cycle organisation > mitosis and meiosis > sister chromatid separation > cohesin loading > SCC2-SCC4 adherin complex
Identifier: 13.3.4.2.1
Parent bin: Cell cycle organisation > mitosis and meiosis > sister chromatid separation > cohesin loading
Child terms with annotated genes: Cell cycle organisation > mitosis and meiosis > sister chromatid separation > cohesin loading > SCC2-SCC4 adherin complex > adherin (SCC2) (2); Cell cycle organisation > mitosis and meiosis > sister chromatid separation > cohesin loading > SCC2-SCC4 adherin complex > adherin (SCC4) (1)
